Sphingolipid metabolism in Ganoderma sinense ZZ0214-1

Class: Lipid metabolism. Proteins placed by automatic annotation (unreviewed entries).

Member: sphingolipid 4-desaturase (EC 1.14.19.17). Genes: GSI_10882 (A0A2G8S1T1)
  an N-acylsphinganine + 2 Fe(II)-[cytochrome b5] + O2 + 2 H(+) = an N-acylsphing-4-enine + 2 Fe(III)-[cytochrome b5] + 2 H2O [RHEA:46544]
Other members. Genes: GSI_06446 (A0A2G8SDA8), GSI_06560 (A0A2G8SDK2)
